Organism: Zea mays Oh43
Source: MaizeGDB_E2P2_Oh43 E2P2 pathway table (computationally predicted pathway/genome database)

Reactions in order:
1. ethanol + NAD+ <=> acetaldehyde + NADH + H+ (EC 1.1.1.1)
   enzyme: alcohol dehydrogenase, encoded by Zm00039ab007120, Zm00039ab007130, Zm00039ab027250, Zm00039ab027260, Zm00039ab057010, Zm00039ab170420, Zm00039ab189260, Zm00039ab264280
2. acetaldehyde + coenzyme A + NAD+ <=> acetyl-CoA + NADH + H+ (EC 1.2.1.10)
   no enzyme is linked to this step in the database

Genes (8): Zm00039ab007120, Zm00039ab007130, Zm00039ab027250, Zm00039ab027260, Zm00039ab057010, Zm00039ab170420, Zm00039ab189260, Zm00039ab264280

Pathway name: ethanol degradation I

Identifier: ETOH-ACETYLCOA-ANA-PWY
Synonyms: acetyl-CoA biosynthesis (from alcohol)
Pathway class: Ethanol Degradation
Evidence in the reference record: experimental

Summary (from the reference record of this pathway):
Notes on this pathway in Arabidopsis,: The existence of this pathway remains uncertain. Organisms can use ethanol as a carbon source. Ethanol is oxidized to acetate through acetaldehyde by alcohol dehydrogenase (ADH) and acetaldehyde dehydrogenase (ALDH) [PMID 15215500]. From our literature searches, it is unclear whether acetaldehyde is converted into acetate, acetyl-CoA, both or neither, and we have failed to find reports of enzymes able to catalyze those activities in Arabidopsis, therefore, until additional evidence becomes available, this pathway will remain 'computational'. Note that both ethanol and acetaldehyde have deleterious effects on Arabidopsis growth [PMID 15215500, 15215505].
